# Aeromonas sp. ASNIH2

Carbohydrate-active enzymes of this genome, by CAZy family (locus or protein name [GenBank protein]).
Taxonomy ID: 1636607
Lineage: cellular organisms; Bacteria; Pseudomonadati; Pseudomonadota; Gammaproteobacteria; Aeromonadales; Aeromonadaceae; Aeromonas; unclassified Aeromonas
Glycoside Hydrolases (GH) in 43 proteins; GlycosylTransferases (GT) in 29 proteins; Carbohydrate Esterases (CE) in 3 proteins; Auxiliary Activitys (AA) in 1 proteins; Carbohydrate-Binding Modules (CBM) in 13 proteins

GH1 (3): C3F36_05085 [AUY08993.1]; C3F36_21365 [AUY11765.1]; C3F36_20800 [AUY11669.1]
GH2 (2): C3F36_09130 (LacZ) [AUY09694.1]; C3F36_11020 [AUY09998.1]
GH3 (2): C3F36_21385 [AUY11769.1]; C3F36_05065 [AUY08989.1]
GH8 (1): C3F36_14075 [AUY12205.1]
GH9 (1): C3F36_17255 [AUY11050.1]
GH13 (5): C3F36_12445 [AUY10254.1]; C3F36_06560 [AUY09255.1]; C3F36_20920 [AUY11691.1]; C3F36_04530 [AUY08893.1]; C3F36_07475 (TreC) [AUY09410.1]
GH16 (1): C3F36_05100 (fragment) [AUY08995.1]
GH20 (1): C3F36_18325 [AUY11242.1]
GH23 (7): C3F36_07905 [AUY12121.1]; C3F36_11870 [AUY10153.1]; C3F36_04045 [AUY12077.1]; C3F36_05800 [AUY09117.1]; C3F36_07230 [AUY09371.1]; C3F36_18470 [AUY12257.1]; C3F36_01290 [AUY08339.1]
GH23+CBM50+CBM50+CBM50 (1): C3F36_18500 [AUY11270.1]
GH32 (1): C3F36_03395 [AUY08698.1]
GH36 (1): C3F36_20445 [AUY11606.1]
GH63 (1): C3F36_17165 [AUY11033.1]
GH73 (1): C3F36_02510 [AUY08549.1]
GH77 (1): C3F36_14335 [AUY10561.1]
GH84 (1): C3F36_18070 [AUY11195.1]
GH102 (1): C3F36_00225 [AUY08160.1]
GH103 (3): C3F36_16345 (MltB) [AUY10896.1]; C3F36_21575 [AUY11795.1]; C3F36_18385 [AUY11252.1]
GH108 (1): C3F36_17855 [AUY11155.1]
GHnc (2): C3F36_13775 [AUY10478.1]; C3F36_22065 [AUY11884.1]
GT1 (1): C3F36_06110 [AUY09174.1]
GT2 (6): C3F36_02725 [AUY12062.1]; C3F36_02735 [AUY08590.1]; C3F36_04515 [AUY08890.1]; C3F36_05790 [AUY09115.1]; C3F36_09665 [AUY12137.1]; C3F36_02745 [AUY08591.1]
GT4+CE4 (1): C3F36_10835 [AUY09971.1]
GT5 (1): C3F36_07295 [AUY09384.1]
GT9 (5): C3F36_10850 [AUY09973.1]; C3F36_10060 [AUY12143.1]; C3F36_09670 [AUY09794.1]; C3F36_10855 [AUY09974.1]; C3F36_09660 (WaaF) [AUY09793.1]
GT19 (1): C3F36_04645 [AUY08909.1]
GT25 (1): C3F36_10845 [AUY09972.1]
GT28 (1): C3F36_07850 (MurG) [AUY09473.1]
GT30 (1): C3F36_09655 [AUY09792.1]
GT35 (1): C3F36_00660 [AUY08229.1]
GT51 (4): C3F36_19135 (PbpC) [AUY12268.1]; C3F36_21545 [AUY12305.1]; C3F36_16660 [AUY10951.1]; C3F36_06290 (MrcB) [AUY09204.1]
GT104 (1): C3F36_16500 [AUY10924.1]
GT119 (2): C3F36_07855 [AUY09474.1]; C3F36_16350 [AUY10897.1]
GT121 (1): C3F36_10840 [AUY12160.1]
GTnc (2): C3F36_19215 (PseG) [AUY12271.1]; C3F36_04525 [AUY08892.1]
CE9 (1): C3F36_18310 [AUY11239.1]
CE11 (1): C3F36_07825 (LpxC) [AUY09469.1]
AA10+CBM73 (1): C3F36_13995 [AUY10515.1]
CBM4+GH9 (1): C3F36_05070 [AUY08990.1]
CBM5+GH19 (1): C3F36_00320 [AUY08176.1]
CBM34+GH13 (1): C3F36_09390 [AUY12135.1]
CBM41+CBM48+GH13 (1): C3F36_14100 [AUY10531.1]
CBM48+GH13 (2): C3F36_14340 [AUY10562.1]; C3F36_14345 (GlgX) [AUY10563.1]
CBM50 (2): C3F36_11295 [AUY10051.1]; C3F36_05940 [AUY09143.1]
CBM50+CBM50 (1): C3F36_06605 [AUY09263.1]
CBMnc (1): C3F36_10100 [AUY09858.1]